# Protein translocation > mitochondrion > inner mitochondrion membrane TIM22 insertion system > component Tim10

Organism: Oryza sativa ssp. japonica
Source: MapMan bin assignment (PLAZA 5.0)

Genes assigned to this bin (2):
- LOC4334631 (mitochondrial import inner membrane translocase subunit TIM10)
- LOC4342818 (mitochondrial import inner membrane translocase subunit TIM10)

Identifier: 23.2.4.4
Parent bin: Protein translocation > mitochondrion > inner mitochondrion membrane TIM22 insertion system
